Fatty acid oxidation in Fusobacterium nucleatum subsp vincentii 3 1 36A2
Subsystem of AGORA2 Fusobacterium nucleatum subsp vincentii 3 1 36A2, a genome-scale metabolic model of Fusobacterium nucleatum subsp vincentii 3 1 36A2, version 2.01. It holds 9 reactions and 5 genes.

- Acetyl-CoA + Butanoyl-CoA ⇌ 3-Oxohexanoyl-CoA + CoA in the cytosol. acetyl-CoA C-acyltransferase (butanoyl-CoA) (r) (EC 2.3.1.16), encoded by 68766.4.peg.685 or 68766.4.peg.685.
- Acetyl-CoA + Hexanoyl-CoA (n-C6:0CoA) ⇌ 3-Oxooctanoyl-CoA + CoA in the cytosol. acetyl-CoA C-acyltransferase (hexanoyl-CoA) (r) (EC 2.3.1.16), encoded by 68766.4.peg.685.
- Acetyl-CoA + Octanoyl-CoA (n-C8:0CoA) ⇌ 3-Oxodecanoyl-CoA + CoA in the cytosol. acetyl-CoA C-acyltransferase (octanoyl-CoA) (r) (EC 2.3.1.16), encoded by 68766.4.peg.685.
- Acetyl-CoA + Decanoyl-CoA (n-C10:0CoA) ⇌ 3-Oxododecanoyl-CoA + CoA in the cytosol. acetyl-CoA C-acyltransferase (decanoyl-CoA) (r) (EC 2.3.1.16), encoded by 68766.4.peg.685.
- Acetyl-CoA + Dodecanoyl-CoA (n-C12:0CoA) ⇌ 3-Oxotetradecanoyl-CoA + CoA in the cytosol. acetyl-CoA C-acyltransferase (dodecanoyl-CoA) (r) (EC 2.3.1.16), encoded by 68766.4.peg.685.
- Acetyl-CoA + Tetradecanoyl-CoA (n-C14:0CoA) ⇌ 3-oxopalmitoyl-CoA(4-) + CoA in the cytosol. acetyl-CoA C-acyltransferase (tetradecanoyl-CoA) (r) (EC 2.3.1.16), encoded by 68766.4.peg.685.
- Acetyl-CoA + ATP + Bicarbonate → ADP + H+ + Malonyl-CoA + phosphate in the cytosol. Acetyl Coenzyme A Carboxylase (EC 6.4.1.2), encoded by 68766.4.peg.905.
- acyl carrier protein + Malonyl-CoA ⇌ CoA + Malonyl-[acyl-carrier protein] in the cytosol. Malonyl Coenzyme A-Acp Transacylase (EC 2.3.1.85), encoded by 68766.4.peg.416.
- acyl carrier protein + Acetyl-CoA ⇌ Acetyl-ACP + CoA in the cytosol. Acetyl Coenzyme A Acp Transacylase (EC 2.3.1.38), encoded by 68766.4.peg.415 and 68766.4.peg.418.